Organism: Cenchrus purpureus
Source: MapMan bin assignment (PLAZA 5.0)

Genes assigned to this bin (4):
GWHGAORA051238, GWHGAORA018510, GWHGAORA019379, GWHGAORA051216

MapMan bin: Amino acid metabolism > degradation > threonine > threonine dehydratase
Identifier: 4.2.5.2
Parent bin: Amino acid metabolism > degradation > threonine
